IMP biosynthesis via salvage pathway in Pediococcus stilesii

Class: Purine metabolism. Proteins placed by automatic annotation (unreviewed entries).

Sub-pathway: IMP from hypoxanthine
Step 1 of 1: hypoxanthine phosphoribosyltransferase (EC 2.4.2.8). Genes: IV81_GL000921 (A0A0R2KZQ6)
  IMP + diphosphate = hypoxanthine + 5-phospho-alpha-D-ribose 1-diphosphate [RHEA:17973]
  GMP + diphosphate = guanine + 5-phospho-alpha-D-ribose 1-diphosphate [RHEA:25424]
